One subsystem of Hypericibacter-adhaerens (paromita98/RECONSTRUCTION-OF-GENOME-SCALE-METABOLIC-MODEL), a genome-scale metabolic model of Hypericibacter adhaerens: 6 reactions and 8 genes.

1. Acetyl-CoA:acetyl-CoA C-acetyltransferase, EC 2.3.1.9
   2 Acetyl-CoA ⇌ CoA + Acetoacetyl-CoA  (cytosol)
   Genes: NZ_CP042582_1_2041346_2042512 or NZ_CP042582_1_4502421_4503593 or NZ_CP042582_1_4973079_4971922 or NZ_CP042582_1_5308661_5309782 or NZ_CP042582_1_709560_708397

2. acetyl-CoA:acetoacetyl-CoA C-acetyltransferase (thioester-hydrolysing, carboxymethyl-forming), EC 2.3.3.10, 4.1.3.5
   H2O + Acetyl-CoA + Acetoacetyl-CoA → H+ + CoA + HMG-CoA  (cytosol)

3. (R)-Mevalonate:NADP+ oxidoreductase (CoA acylating), EC 1.1.1.34
   2 H+ + 2 NADPH + HMG-CoA → 2 NADP + CoA + Mevalonic acid  (cytosol)
   Genes: NZ_CP042582_1_617440_616187

4. Isopentenyl-diphosphate delta3-delta2-isomerase, EC 5.3.3.2
   Isopentenyldiphosphate ⇌ DMAPP  (cytosol)

5. butanoyl-CoA:acetyl-CoA C-butanoyltransferase, EC 2.3.1.9, 2.3.1.16
   Acetyl-CoA + Butyryl-CoA ⇌ CoA + 3-Oxohexanoyl-CoA  (cytosol)
   Genes: NZ_CP042582_1_4502391_4503671 or NZ_CP042582_1_4973085_4971922

6. Isopentenyl phosphate isomerase, EC 5.3.3.2
   Isopentenyl phosphate ⇌ DMAP  (cytosol)

Subsystem: isoprene biosynthesis II (engineered)